Butanoate metabolism in Pantoea agglomerans MP2
Subsystem of AGORA2 Pantoea agglomerans MP2, a genome-scale metabolic model of Pantoea agglomerans MP2, version 2.01. It holds 9 reactions and 10 genes.
Reactions are grouped by the subsystem they have in other AGORA2 strains.

1. (S)-3-Hydroxybutanoyl-coa[c] 3-epimerase (3HBCOAE), EC 5.1.2.3
   (S)-3-hydroxybutanoyl-CoA(4-) ⇌ (R)-3-hydroxybutanoyl-CoA(4-)  (cytoplasm)
   Genes: Pantoea_agglomerans_MP2__.RAST.CDS.2916 or Pantoea_agglomerans_MP2__.RAST.CDS.4187

2. acetolactate decarboxylase (ACLDC), EC 4.1.1.5
   (S)-2-Acetolactate + proton → (R)-Acetoin + Carbon dioxide  (cytoplasm)
   Genes: Pantoea_agglomerans_MP2__.RAST.CDS.36

3. acetoin dehydrogenase complex (ACTNDH), EC 2.3.1.190
   (R)-Acetoin + Coenzyme A + Nicotinamide adenine dinucleotide ⇌ Acetaldehyde + Acetyl-CoA + proton + Nicotinamide adenine dinucleotide - reduced  (cytoplasm)

4. R R butanediol dehydrogenase (BTDD_RR), EC 1.1.1.4
   R R 2 3 Butanediol + Nicotinamide adenine dinucleotide ⇌ (R)-Acetoin + proton + Nicotinamide adenine dinucleotide - reduced  (cytoplasm)
   Genes: Pantoea_agglomerans_MP2__.RAST.CDS.38

5. acyl-CoA dehydrogenase (butanoyl-CoA) (ACOAD1), EC 1.3.8.1
   crotonoyl-CoA(4-) + proton + Nicotinamide adenine dinucleotide - reduced ⇌ Butanoyl-CoA + Nicotinamide adenine dinucleotide  (cytoplasm)
   Genes: Pantoea_agglomerans_MP2__.RAST.CDS.980

6. (R)-3-Hydroxybutanoate:NAD+ oxidoreductase (BDH), EC 1.1.1.30
   (R)-3-hydroxybutyrate + Nicotinamide adenine dinucleotide ⇌ Acetoacetate + proton + Nicotinamide adenine dinucleotide - reduced  (cytoplasm)
   Genes: Pantoea_agglomerans_MP2__.RAST.CDS.2703

7. malate decarboxylating oxidoreductase (decarboxylating) (MALDDH), EC 1.1.1.83
   D-Malate + Nicotinamide adenine dinucleotide → Carbon dioxide + Nicotinamide adenine dinucleotide - reduced + Pyruvate  (cytoplasm)
   Genes: Pantoea_agglomerans_MP2__.RAST.CDS.4334 and Pantoea_agglomerans_MP2__.RAST.CDS.4334

8. succinate-semialdehyde dehydrogenase (NAD), reversible (SSALxr), EC 1.2.1.16, 1.2.1.24
   Water + Nicotinamide adenine dinucleotide + Succinic semialdehyde ⇌ 2 proton + Nicotinamide adenine dinucleotide - reduced + Succinate  (cytoplasm)
   Genes: Pantoea_agglomerans_MP2__.RAST.CDS.640 or Pantoea_agglomerans_MP2__.RAST.CDS.1521

9. succinate-semialdehyde dehydrogenase (NADP), reversible (SSALyr), EC 1.2.1.16
   Water + Nicotinamide adenine dinucleotide phosphate + Succinic semialdehyde ⇌ 2 proton + Nicotinamide adenine dinucleotide phosphate - reduced + Succinate  (cytoplasm)
   Genes: Pantoea_agglomerans_MP2__.RAST.CDS.2648 or Pantoea_agglomerans_MP2__.RAST.CDS.1521 or Pantoea_agglomerans_MP2__.RAST.CDS.640